Pathway: Vitamin digestion and absorption - Ochotona princeps (American pika)
KEGG pathway opi04977
Organism: Ochotona princeps (American pika) (Eukaryotes > Animals > Mammals > Lagomorpha)
Projected from a reference pathway through KEGG orthologs, so not all of it need apply to this organism.
Class: Organismal Systems > Digestive system

Vitamins are a diverse and chemically unrelated group of organic substances that share a common feature of being essential for normal health and well-being. They catalyze numerous biochemical reactions. Because humans and other mammals cannot synthesize these compounds (except for some synthesis of niacin), they must obtain them from exogenous sources via intestinal absorption. Vitamins are classified based on their solubility in water or fat. Most of the water-soluble vitamins are transported across the small intestinal membrane by carrier-mediated mechanisms, but vitamin B12, cobalamin, is transported by a receptor-mediated mechanism. Intestinal absorption of fat-soluble vitamins requires all of the processes needed for fat absorption. After digestion, these vitamins and the products of pancreatic hydrolysis of triglycerides (TG) are emulsified by bile salts to form mixed micelles which are taken up by intestinal enterocytes and incorporated into chylomicrons (CM). CM are then secreted into the lymphatic system, and finally moves into the plasma.

Interactions and regulation (reference wiring, genes placed by orthology):
- CUBN binds AMN.
- Cyanocobalamin/Methylcobalamin/Cobamide coenzyme binds the complex of CBLIF + CUBN.
- CBLIF binds Cyanocobalamin/Methylcobalamin/Cobamide coenzyme.
- CBLIF dissociates from Cyanocobalamin/Methylcobalamin/Cobamide coenzyme.
- Cyanocobalamin/Methylcobalamin/Cobamide coenzyme binds MMACHC.
- TCN2 binds Cyanocobalamin/Methylcobalamin/Cobamide coenzyme.
- Retinol binds RBP2.

Genes:
- LRAT (101527023): lecithin retinol acyltransferase [K00678; EC 2.3.1.135]
- BTD (101524102): biotinidase [K01435; EC 3.5.1.12]
- ABCC1 (101523526): LOW QUALITY PROTEIN: multidrug resistance-associated protein 1 [K05665; EC 7.6.2.3]
- ABCD4 (101516258): lysosomal cobalamin transporter ABCD4 isoform X1 [K05678; EC 7.6.2.8]
- APOA1 (101526234): apolipoprotein A-I [K08757]
- APOA4 (101525990): apolipoprotein A-IV [K08760]
- AWAT2 (101533444): acyl-CoA wax alcohol acyltransferase 2 [K11156; EC 2.3.1.75, 2.3.1.76]
- SCARB1 (101518582): scavenger receptor class B member 1 [K13885]
- 101516567: pancreatic triacylglycerol lipase-like [K14073; EC 3.1.1.3]
- 101516810: pancreatic triacylglycerol lipase-like isoform X2 [K14073; EC 3.1.1.3]
- SLC5A6 (101524865): solute carrier family 5 (sodium-dependent multivitamin transporter), member 6 [K14386]
- APOB (101518778): apolipoprotein B-100 [K14462]
- FOLH1 (101520191): putative N-acetylated-alpha-linked acidic dipeptidase [K14592; EC 3.4.17.21]
- SLC19A1 (101532166): solute carrier family 19 (folate transporter), member 1 [K14609]
- SLC19A3 (101523396): solute carrier family 19 (thiamine transporter), member 2/3 [K14610]
- SLC19A2 (101528959): solute carrier family 19 (thiamine transporter), member 2/3 [K14610]
- 101517433: solute carrier family 23 (nucleobase transporter), member 1 [K14611]
- SLC23A1 (101519128): solute carrier family 23 (nucleobase transporter), member 1 [K14611]
- SLC46A1 (101521743): MFS transporter, PCFT/HCP family, solute carrier family 46 (folate transporter), member 1 [K14613]
- CBLIF (101530448): gastric intrinsic factor [K14615]
- CUBN (101535751): cubilin [K14616]
- LMBRD1 (101532919): lysosomal cobalamin transport escort protein LMBD1 [K14617]
- MMACHC (101526373): cyanocobalamin reductase / alkylcobalamin dealkylase [K14618; EC 1.16.1.6, 2.5.1.151]
- TCN2 (101523625): transcobalamin-2 [K14619]
- SLC52A3 (101521801): riboflavin transporter 2 [K14620]
- PLB1 (101527047): phospholipase B1, membrane-associated [K14621; EC 3.1.1.4, 3.1.1.5]
- RBP2 (101533263): retinol binding protein 2 [K14622]
- AMN (101518060): protein amnionless [K18259]
